Organism: Telluria aromaticivorans. Proteins placed by automatic annotation (unreviewed entries).

Member: beta-ketoacyl-[acyl-carrier-protein] synthase III (EC 2.3.1.180). Genes: fabH (HGB41_03320, A0A7Y2NZQ5)
  malonyl-[ACP] + acetyl-CoA + H(+) = 3-oxobutanoyl-[ACP] + CO2 + CoA [RHEA:12080]
Member: 3-oxoacyl-[acyl-carrier-protein] reductase (EC 1.1.1.100). Genes: fabG (HGB41_03310, A0A7Y2NXS4)
  a (3R)-hydroxyacyl-[ACP] + NADP(+) = a 3-oxoacyl-[ACP] + NADPH + H(+) [RHEA:17397]
Member: beta-ketoacyl-[acyl-carrier-protein] synthase I (EC 2.3.1.41); beta-ketoacyl-[acyl-carrier-protein] synthase II (EC 2.3.1.179). Genes: fabF (HGB41_03300, A0A7Y2JWS8)
  a fatty acyl-[ACP] + malonyl-[ACP] + H(+) = a 3-oxoacyl-[ACP] + holo-[ACP] + CO2 [RHEA:22836]
  (9Z)-hexadecenoyl-[ACP] + malonyl-[ACP] + H(+) = 3-oxo-(11Z)-octadecenoyl-[ACP] + holo-[ACP] + CO2 [RHEA:55040]
Other members. Genes: HGB41_08740 (A0A7Y2JXZ1), acpP (HGB41_03305, A0A7Y2NZ09)

Pathway: fatty acid biosynthesis (lipid metabolism) in Telluria aromaticivorans.
